Organism: Hymenobacter chitinivorans DSM 11115. Proteins placed by automatic annotation (unreviewed entries).

Member: dTDP-4-dehydrorhamnose 3,5-epimerase (EC 5.1.3.13). Genes: CLV45_2754 (A0A2M9B925), CLV45_1195 (A0A2M9BPB2)
  dTDP-4-dehydro-6-deoxy-alpha-D-glucose = dTDP-4-dehydro-beta-L-rhamnose [RHEA:16969]
Member: dTDP-4-dehydrorhamnose reductase (EC 1.1.1.133). Genes: CLV45_3062 (A0A2M9B9V0), CLV45_3178 (A0A2M9BA60), CLV45_0223 (A0A2M9BLJ5)
  dTDP-beta-L-rhamnose + NADP(+) = dTDP-4-dehydro-beta-L-rhamnose + NADPH + H(+) [RHEA:21796]

Pathway: dTDP-L-rhamnose biosynthesis (carbohydrate biosynthesis) in Hymenobacter chitinivorans DSM 11115.
